Organism: Sphingobacterium lactis. Proteins placed by automatic annotation (unreviewed entries).

Sub-pathway: glycine from L-threonine
Step 2 of 2: glycine C-acetyltransferase (EC 2.3.1.29). Genes: kbl (SAMN05421877_10714, A0A1H5ZI18)
  glycine + acetyl-CoA = (2S)-2-amino-3-oxobutanoate + CoA [RHEA:20736]

Pathway: L-threonine degradation via oxydo-reductase pathway (amino-acid degradation) in Sphingobacterium lactis.
